Glycosylphosphatidylinositol-anchor biosynthesis in Aspergillus welwitschiae

Class: Glycolipid biosynthesis. Proteins placed by automatic annotation (unreviewed entries).

Other members. Genes: BDQ94DRAFT_184908 (A0A3F3PM08), BDQ94DRAFT_107617 (A0A3F3PM51), BDQ94DRAFT_149604 (A0A3F3PTA5), BDQ94DRAFT_148186 (A0A3F3PUV7), BDQ94DRAFT_160076 (A0A3F3PZW2), BDQ94DRAFT_143734 (A0A3F3Q256), BDQ94DRAFT_27857 (A0A3F3Q4V9), BDQ94DRAFT_177295 (A0A3F3Q800), BDQ94DRAFT_168712 (A0A3F3Q8G1), BDQ94DRAFT_126331 (A0A3F3Q9Q0), BDQ94DRAFT_88144 (A0A3F3QDF1), BDQ94DRAFT_102935 (A0A3F3QDU4), BDQ94DRAFT_135037 (A0A3F3QFL5), BDQ94DRAFT_134091 (A0A3F3QI33), BDQ94DRAFT_164846 (A0A3F3QIR4), BDQ94DRAFT_133625 (A0A3F3QK86), BDQ94DRAFT_165217 (A0A3F3QKJ5), BDQ94DRAFT_177074 (A0A3F3QKT2), BDQ94DRAFT_165338 (A0A3F3QLL2)
